Pathway: Carbon fixation pathways in prokaryotes - Clavibacter zhangzhiyongii
KEGG pathway czh00720
Organism: Clavibacter zhangzhiyongii (Prokaryotes > Bacteria > Actinomycetota > Clavibacter)
The steps and any description are KEGG's general ones. This genome's genes are matched to them by orthology.
Class: Metabolism > Energy metabolism

## Phosphate acetyltransferase-acetate kinase pathway, acetyl-CoA => acetate (module M00579, complete in this genome)
Step 1: Acetyl-CoA <=> Acetyl phosphate. Acetyl-CoA + Orthophosphate <=> CoA + Acetyl phosphate (R00230, EC 2.3.1.8). Catalysed by phosphate acetyltransferase: pta (H9X71_04100).
Step 2: Acetyl phosphate <=> Acetate. ATP + Acetate <=> ADP + Acetyl phosphate (R00315, EC 2.7.2.1). Catalysed by acetate kinase: H9X71_04105.

## Reductive citrate cycle (Arnon-Buchanan cycle) (module M00173, partly present)
Step 1: Acetyl-CoA => Pyruvate. Reaction R01196 or R10866. No gene is listed for this step.
Step 2: Pyruvate => Phosphoenolpyruvate. Reaction R00199 or R00206. No gene is listed for this step.
Step 3: Phosphoenolpyruvate => Oxaloacetate. Orthophosphate + Oxaloacetate <=> H2O + Phosphoenolpyruvate + CO2 (R00345, EC 4.1.1.31). Catalysed by phosphoenolpyruvate carboxylase: H9X71_01595.
Alternative to steps 2-3: Pyruvate => Oxaloacetate. ATP + Pyruvate + HCO3- <=> ADP + Orthophosphate + Oxaloacetate (R00344, EC 6.4.1.1). Catalysed by pyruvate carboxylase: H9X71_09470.
Step 4: Oxaloacetate => (S)-Malate. Reaction R00342. No gene is listed for this step.
Step 5: (S)-Malate <=> Fumarate. (S)-Malate <=> Fumarate + H2O (R01082, EC 4.2.1.2). Catalysed by fumarate hydratase, class II: H9X71_11270.
Step 6: Fumarate <=> Succinate. Quinone + Succinate <=> Hydroquinone + Fumarate (R02164, EC 1.3.5.1). Catalysed by succinate dehydrogenase flavoprotein subunit: H9X71_04475; succinate dehydrogenase iron-sulfur subunit: H9X71_04470; succinate dehydrogenase cytochrome b subunit: sdhC (H9X71_04485); succinate dehydrogenase membrane anchor subunit: H9X71_04480.
Step 7: Succinate => Succinyl-CoA. ATP + Succinate + CoA <=> ADP + Orthophosphate + Succinyl-CoA (R00405, EC 6.2.1.5). Catalysed by succinyl-CoA synthetase alpha subunit: sucD (H9X71_12695); succinyl-CoA synthetase beta subunit: sucC (H9X71_12700).
Step 8: Succinyl-CoA => 2-Oxoglutarate. Reaction R01197. No gene is listed for this step.
Step 9: 2-Oxoglutarate => Isocitrate. Isocitrate + NADP+ <=> 2-Oxoglutarate + CO2 + NADPH + H+ (R00267, EC 1.1.1.42). Catalysed by isocitrate dehydrogenase: H9X71_12630.
Step 10: Isocitrate => cis-Aconitate. Isocitrate <=> cis-Aconitate + H2O (R01900, EC 4.2.1.3). Catalysed by aconitate hydratase A / 2-methylisocitrate dehydratase: acnA (H9X71_08055).
Step 11: cis-Aconitate => Citrate. Citrate <=> cis-Aconitate + H2O (R01325, EC 4.2.1.3). Catalysed by aconitate hydratase A / 2-methylisocitrate dehydratase: acnA.
Step 12: Citrate => (3S)-Citryl-CoA. Reaction R01322. No gene is listed for this step.
Step 13: (3S)-Citryl-CoA => Oxaloacetate + Acetyl-CoA. Reaction R00354. No gene is listed for this step.

## Further reactions
10-Formyltetrahydrofolate => 5,10-Methenyltetrahydrofolate. 5,10-Methenyltetrahydrofolate + H2O <=> 10-Formyltetrahydrofolate + H+ (R01655, EC 3.5.4.9). Catalysed by methylenetetrahydrofolate dehydrogenase (NADP+) / methenyltetrahydrofolate cyclohydrolase: H9X71_12560.
5,10-Methenyltetrahydrofolate => 5,10-Methylenetetrahydrofolate. 5,10-Methylenetetrahydrofolate + NADP+ <=> 5,10-Methenyltetrahydrofolate + NADPH (R01220, EC 1.5.1.5). Catalysed by methylenetetrahydrofolate dehydrogenase (NADP+) / methenyltetrahydrofolate cyclohydrolase: H9X71_12560.
Acetate => Acetyl-CoA. ATP + Acetate + CoA <=> AMP + Diphosphate + Acetyl-CoA (R00235, EC 6.2.1.1). Catalysed by acetyl-CoA synthetase: acs (H9X71_04235), acs (H9X71_08985), H9X71_09725.

## Modules complete in this genome
Phosphate acetyltransferase-acetate kinase pathway, acetyl-CoA => acetate (M00579)
